Organism: Auraticoccus monumenti. Proteins placed by automatic annotation (unreviewed entries).

Sub-pathway: chorismate from D-erythrose 4-phosphate and phosphoenolpyruvate
Step 1 of 7: 3-deoxy-7-phosphoheptulonate synthase (EC 2.5.1.54). Genes: SAMN04489747_3349 (A0A1G7CR49), SAMN04489747_3690 (A0A1G7DRR3)
  D-erythrose 4-phosphate + phosphoenolpyruvate + H2O = 7-phospho-2-dehydro-3-deoxy-D-arabino-heptonate + phosphate [RHEA:14717]
Step 2 of 7: 3-dehydroquinate synthase (EC 4.2.3.4). Genes: aroB (SAMN04489747_2897, A0A1G7BCY6)
  7-phospho-2-dehydro-3-deoxy-D-arabino-heptonate = 3-dehydroquinate + phosphate [RHEA:21968]
Step 3 of 7: 3-dehydroquinate dehydratase (EC 4.2.1.10). Genes: aroQ (SAMN04489747_2735, A0A1G7AUB7)
  3-dehydroquinate = 3-dehydroshikimate + H2O [RHEA:21096]
Step 5 of 7: shikimate kinase (EC 2.7.1.71). Genes: aroK (SAMN04489747_2896, A0A1G7BB28)
  shikimate + ATP = 3-phosphoshikimate + ADP + H(+) [RHEA:13121]
Step 6 of 7: 3-phosphoshikimate 1-carboxyvinyltransferase (EC 2.5.1.19). Genes: aroA (SAMN04489747_2731, A0A1G7AU63)
  3-phosphoshikimate + phosphoenolpyruvate = 5-O-(1-carboxyvinyl)-3-phosphoshikimate + phosphate [RHEA:21256]
Step 7 of 7: chorismate synthase (EC 4.2.3.5). Genes: aroC (SAMN04489747_2895, A0A1G7BCQ6)
  5-O-(1-carboxyvinyl)-3-phosphoshikimate = chorismate + phosphate [RHEA:21020]

Pathway: chorismate biosynthesis (metabolic intermediate biosynthesis) in Auraticoccus monumenti.
